Protein glycosylation in Exidia glandulosa HHB12029

Class: Protein modification. Proteins placed by automatic annotation (unreviewed entries).

Member: UDP-N-acetylglucosamine--dolichyl-phosphate N-acetylglucosaminephosphotransferase (EC 2.7.8.15). Genes: EXIGLDRAFT_638791 (A0A165NM09)
  a di-trans,poly-cis-dolichyl phosphate + UDP-N-acetyl-alpha-D-glucosamine = an N-acetyl-alpha-D-glucosaminyl-diphospho-di-trans,poly-cis-dolichol + UMP [RHEA:13289]
Member: dolichyl-phosphate-mannose--protein mannosyltransferase (EC 2.4.1.109). Genes: EXIGLDRAFT_775997 (A0A165ZQR3)
  a di-trans,poly-cis-dolichyl beta-D-mannosyl phosphate + L-seryl-[protein] = 3-O-(alpha-D-mannosyl)-L-seryl-[protein] + a di-trans,poly-cis-dolichyl phosphate + H(+) [RHEA:17377]
  a di-trans,poly-cis-dolichyl beta-D-mannosyl phosphate + L-threonyl-[protein] = 3-O-(alpha-D-mannosyl)-L-threonyl-[protein] + a di-trans,poly-cis-dolichyl phosphate + H(+) [RHEA:53396]
Member: dolichyl-phosphate beta-D-mannosyltransferase (EC 2.4.1.83). Genes: EXIGLDRAFT_718757 (A0A165HJP1), EXIGLDRAFT_669871 (A0A165LI49), EXIGLDRAFT_722017 (A0A166A702)
  a di-trans,poly-cis-dolichyl phosphate + GDP-alpha-D-mannose = a di-trans,poly-cis-dolichyl beta-D-mannosyl phosphate + GDP [RHEA:21184]
Member: dolichyl-diphosphooligosaccharide--protein glycotransferase (EC 2.4.99.18). Genes: EXIGLDRAFT_354534 (A0A165CB07), EXIGLDRAFT_844000 (A0A165CB44), EXIGLDRAFT_685653 (A0A165ZDG6), EXIGLDRAFT_757908 (A0A166MIP6)
  a di-trans,poly-cis-dolichyl diphosphooligosaccharide + L-asparaginyl-[protein] = N(4)-(oligosaccharide-(1->4)-N-acetyl-beta-D-glucosaminyl-(1->4)-N-acetyl-beta-D-glucosaminyl)-L-asparaginyl-[protein] + a di-trans,poly-cis-dolichyl diphosphate + H(+) [RHEA:22980]
Member: GDP-Man:Man1GlcNAc2-PP-dolichol alpha-1,3-mannosyltransferase (EC 2.4.1.132); GDP-Man:Man2GlcNAc2-PP-dolichol alpha-1,6-mannosyltransferase (EC 2.4.1.257). Genes: EXIGLDRAFT_841766 (A0A165ZQP6)
  a beta-D-Man-(1->4)-beta-D-GlcNAc-(1->4)-alpha-D-GlcNAc-diphospho-di-trans,poly-cis-dolichol + GDP-alpha-D-mannose = an alpha-D-Man-(1->3)-beta-D-Man-(1->4)-beta-D-GlcNAc-(1->4)-alpha-D-GlcNAc-diphospho-di-trans,poly-cis-dolichol + GDP + H(+) [RHEA:29515]
  an alpha-D-Man-(1->3)-beta-D-Man-(1->4)-beta-D-GlcNAc-(1->4)-alpha-D-GlcNAc-diphospho-di-trans,poly-cis-dolichol + GDP-alpha-D-mannose = an alpha-D-Man-(1->3)-[alpha-D-Man-(1->6)]-beta-D-Man-(1->4)-beta-D-GlcNAc-(1->4)-alpha-D-GlcNAc-diphospho-di-trans,poly-cis-dolichol + GDP + H(+) [RHEA:29519]
Member: GDP-Man:Man2GlcNAc2-PP-dolichol alpha-1,6-mannosyltransferase (EC 2.4.1.257); GDP-Man:Man1GlcNAc2-PP-dolichol alpha-1,3-mannosyltransferase (EC 2.4.1.132). Genes: EXIGLDRAFT_841769 (A0A165DNU3)
  an alpha-D-Man-(1->3)-beta-D-Man-(1->4)-beta-D-GlcNAc-(1->4)-alpha-D-GlcNAc-diphospho-di-trans,poly-cis-dolichol + GDP-alpha-D-mannose = an alpha-D-Man-(1->3)-[alpha-D-Man-(1->6)]-beta-D-Man-(1->4)-beta-D-GlcNAc-(1->4)-alpha-D-GlcNAc-diphospho-di-trans,poly-cis-dolichol + GDP + H(+) [RHEA:29519]
  a beta-D-Man-(1->4)-beta-D-GlcNAc-(1->4)-alpha-D-GlcNAc-diphospho-di-trans,poly-cis-dolichol + GDP-alpha-D-mannose = an alpha-D-Man-(1->3)-beta-D-Man-(1->4)-beta-D-GlcNAc-(1->4)-alpha-D-GlcNAc-diphospho-di-trans,poly-cis-dolichol + GDP + H(+) [RHEA:29515]
Member: GDP-Man:Man3GlcNAc2-PP-dolichol alpha-1,2-mannosyltransferase (EC 2.4.1.131). Genes: EXIGLDRAFT_742337 (A0A165CHF3), EXIGLDRAFT_712175 (A0A165E5R1)
  an alpha-D-Man-(1->3)-[alpha-D-Man-(1->6)]-beta-D-Man-(1->4)-beta-D-GlcNAc-(1->4)-alpha-D-GlcNAc-diphospho-di-trans,poly-cis-dolichol + 2 GDP-alpha-D-mannose = an alpha-D-Man-(1->2)-alpha-D-Man-(1->2)-alpha-D-Man-(1->3)-[alpha-D-Man-(1->6)]-beta-D-Man-(1->4)-beta-D-GlcNAc-(1->4)-alpha-D-GlcNAc-diphospho-di-trans,poly-cis-dolichol + 2 GDP + 2 H(+) [RHEA:29523]
Member: dolichyl-P-Man:Man5GlcNAc2-PP-dolichol alpha-1,3-mannosyltransferase (EC 2.4.1.258). Genes: EXIGLDRAFT_730046 (A0A165LBV3)
  an alpha-D-Man-(1->2)-alpha-D-Man-(1->2)-alpha-D-Man-(1->3)-[alpha-D-Man-(1->6)]-beta-D-Man-(1->4)-beta-D-GlcNAc-(1->4)-alpha-D-GlcNAc-diphospho-di-trans,poly-cis-dolichol + a di-trans,poly-cis-dolichyl beta-D-mannosyl phosphate = an alpha-D-Man-(1->2)-alpha-D-Man-(1->2)-alpha-D-Man-(1->3)-[alpha-D-Man-(1->3)-alpha-D-Man-(1->6)]-beta-D-Man-(1->4)-beta-D-GlcNAc-(1->4)-alpha-D-GlcNAc-diphospho-di-trans,poly-cis-dolichol + a di-trans,poly-cis-dolichyl phosphate + H(+) [RHEA:29527]
Member: dolichyl-P-Man:Man7GlcNAc2-PP-dolichol alpha-1,6-mannosyltransferase (EC 2.4.1.260). Genes: EXIGLDRAFT_574183 (A0A165LQA7)
  an alpha-D-Man-(1->2)-alpha-D-Man-(1->2)-alpha-D-Man-(1->3)-[alpha-D-Man-(1->2)-alpha-D-Man-(1->3)-alpha-D-Man-(1->6)]-beta-D-Man-(1->4)-beta-D-GlcNAc-(1->4)-alpha-D-GlcNAc-diphospho-di-trans,poly-cis-dolichol + a di-trans,poly-cis-dolichyl beta-D-mannosyl phosphate = an alpha-D-Man-(1->2)-alpha-D-Man-(1->2)-alpha-D-Man-(1->3)-[alpha-D-Man-(1->2)-alpha-D-Man-(1->3)-[alpha-D-Man-(1->6)]-alpha-D-Man-(1->6)]-beta-D-Man-(1->4)-beta-D-GlcNAc-(1->4)-alpha-D-GlcNAc-diphospho-di-trans,poly-cis-dolichol + a di-trans,poly-cis-dolichyl phosphate + H(+) [RHEA:29535]
Member: dolichyl-P-Glc:Glc1Man9GlcNAc2-PP-dolichol alpha-1,3-glucosyltransferase (EC 2.4.1.265). Genes: EXIGLDRAFT_715786 (A0A165QJP6)
  an alpha-D-Glc-(1->3)-alpha-D-Man-(1->2)-alpha-D-Man-(1->2)-alpha-D-Man-(1->3)-[alpha-D-Man-(1->2)-alpha-D-Man-(1->3)-[alpha-D-Man-(1->2)-alpha-D-Man-(1->6)]-alpha-D-Man-(1->6)]-beta-D-Man-(1->4)-beta-D-GlcNAc-(1->4)-alpha-D-GlcNAc-diphospho-di-trans,poly-cis-dolichol + a di-trans,poly-cis-dolichyl beta-D-glucosyl phosphate = an alpha-D-Glc-(1->3)-alpha-D-Glc-(1->3)-alpha-D-Man-(1->2)-alpha-D-Man-(1->2)-alpha-D-Man-(1->3)-[alpha-D-Man-(1->2)-alpha-D-Man-(1->3)-[alpha-D-Man-(1->2)-alpha-D-Man-(1->6)]-alpha-D-Man-(1->6)]-beta-D-Man-(1->4)-beta-D-GlcNAc-(1->4)-alpha-D-GlcNAc-diphospho-di-trans,poly-cis-dolichol + a di-trans,poly-cis-dolichyl phosphate + H(+) [RHEA:31307]
Member: ditrans,polycis-polyprenyl diphosphate synthase [(2E,6E)-farnesyl diphosphate specific] (EC 2.5.1.87). Genes: EXIGLDRAFT_508718 (A0A165PCU9)
  n isopentenyl diphosphate + (2E,6E)-farnesyl diphosphate = a di-trans,poly-cis-polyprenyl diphosphate + n diphosphate [RHEA:53008]
Member: dolichyl-phosphate-mannose--protein mannosyltransferase (EC 2.4.1.109). Genes: EXIGLDRAFT_622002 (A0A165E9S9), EXIGLDRAFT_652210 (A0A165EP81), EXIGLDRAFT_738881 (A0A165N0Z2)
  a di-trans,poly-cis-dolichyl beta-D-mannosyl phosphate + L-threonyl-[protein] = 3-O-(alpha-D-mannosyl)-L-threonyl-[protein] + a di-trans,poly-cis-dolichyl phosphate + H(+) [RHEA:53396]
  a di-trans,poly-cis-dolichyl beta-D-mannosyl phosphate + L-seryl-[protein] = 3-O-(alpha-D-mannosyl)-L-seryl-[protein] + a di-trans,poly-cis-dolichyl phosphate + H(+) [RHEA:17377]
Other members. Genes: EXIGLDRAFT_660431 (A0A165B5D6), EXIGLDRAFT_627657 (A0A165C7W5), EXIGLDRAFT_741803 (A0A165DP00), EXIGLDRAFT_722029 (A0A165FI98), EXIGLDRAFT_695432 (A0A165FW83), EXIGLDRAFT_569411 (A0A165GB79), EXIGLDRAFT_617161 (A0A165GBS9), EXIGLDRAFT_769831 (A0A165H5L5), EXIGLDRAFT_326958 (A0A165LNB5), EXIGLDRAFT_513147 (A0A165PFJ5), EXIGLDRAFT_715825 (A0A165QL74), EXIGLDRAFT_3583 (A0A165QLM6), EXIGLDRAFT_662750 (A0A166MKC3)
